Phytoene biosynthesis in Mucor plumbeus

Class: Carotenoid biosynthesis. Proteins placed by automatic annotation (unreviewed entries).

Sub-pathway: all-trans-phytoene from geranylgeranyl diphosphate
Step 1 of 1: 15-cis-phytoene synthase (EC 2.5.1.32); lycopene beta-cyclase (EC 5.5.1.19). Genes: INT46_004513 (A0A8H7RIZ6)
  2 (2E,6E,10E)-geranylgeranyl diphosphate = 15-cis-phytoene + 2 diphosphate [RHEA:34475]
  all-trans-lycopene = gamma-carotene [RHEA:32219]
  gamma-carotene = all-trans-beta-carotene [RHEA:32239]
